Organism: Lotus japonicus
Source: MapMan bin assignment (MapMan store resource 543)

Catalytic subunit LSU/IDS11 (2):
lotjagi2g1v0394000, lotjagi4g1v0115200

Regulatory subunit SSU/IDS12 (1):
lotjagi4g1v0357300

MapMan bin: Secondary metabolism > terpenoids > isoprenyl diphosphate biosynthesis > geranyl diphosphate synthase complex
Identifier: 9.1.3.1
Parent bin: Secondary metabolism > terpenoids > isoprenyl diphosphate biosynthesis
Child terms with annotated genes: Secondary metabolism > terpenoids > isoprenyl diphosphate biosynthesis > geranyl diphosphate synthase complex > catalytic subunit LSU/IDS11 (2); Secondary metabolism > terpenoids > isoprenyl diphosphate biosynthesis > geranyl diphosphate synthase complex > regulatory subunit SSU/IDS12 (1)
